Organism: Siphonobacter aquaeclarae. Proteins placed by automatic annotation (unreviewed entries).

Sub-pathway: D-glyceraldehyde 3-phosphate and glycerone phosphate from D-glucose
Step 2 of 4: glucose-6-phosphate isomerase (EC 5.3.1.9). Genes: pgi (SAMN04488090_3585, A0A1G9TJE1)
  alpha-D-glucose 6-phosphate = beta-D-fructose 6-phosphate [RHEA:11816]
Step 3 of 4: 6-phosphofructokinase (EC 2.7.1.11). Genes: pfkA (SAMN04488090_1194, A0A1G9L0R6)
  beta-D-fructose 6-phosphate + ATP = beta-D-fructose 1,6-bisphosphate + ADP + H(+) [RHEA:16109]
Step 4 of 4: fructose-bisphosphate aldolase (EC 4.1.2.13). Genes: SAMN04488090_4455 (A0A1G9WVL1)
  beta-D-fructose 1,6-bisphosphate = D-glyceraldehyde 3-phosphate + dihydroxyacetone phosphate [RHEA:14729]

Sub-pathway: D-glyceraldehyde 3-phosphate from glycerone phosphate
Step 1 of 1: triose-phosphate isomerase (EC 5.3.1.1). Genes: tpiA (SAMN04488090_3680, A0A1G9U5H3)
  D-glyceraldehyde 3-phosphate = dihydroxyacetone phosphate [RHEA:18585]

Sub-pathway: pyruvate from D-glyceraldehyde 3-phosphate
Step 2 of 5: phosphoglycerate kinase (EC 2.7.2.3). Genes: pgk (SAMN04488090_3182, A0A1G9SI51)
  (2R)-3-phosphoglycerate + ATP = (2R)-3-phospho-glyceroyl phosphate + ADP [RHEA:14801]
Step 3 of 5: phosphoglycerate mutase (2,3-diphosphoglycerate-dependent) (EC 5.4.2.11); phosphoglycerate mutase (2,3-diphosphoglycerate-independent) (EC 5.4.2.12). Genes: gpmI (SAMN04488090_4465, A0A1G9WWP8)
  (2R)-2-phosphoglycerate = (2R)-3-phosphoglycerate [RHEA:15901]
Step 4 of 5: phosphopyruvate hydratase (EC 4.2.1.11). Genes: eno (SAMN04488090_4468, A0A1G9WY01)
  (2R)-2-phosphoglycerate = phosphoenolpyruvate + H2O [RHEA:10164]
Step 5 of 5: pyruvate kinase (EC 2.7.1.40). Genes: SAMN04488090_3713 (A0A1G9U8M2)
  pyruvate + ATP = phosphoenolpyruvate + ADP + H(+) [RHEA:18157]

Pathway: glycolysis (carbohydrate degradation) in Siphonobacter aquaeclarae.
